L-phenylalanine degradation in Dicentrarchus labrax

Class: Amino-acid degradation. Proteins placed by automatic annotation (unreviewed entries).

Sub-pathway: acetoacetate and fumarate from L-phenylalanine
Step 1 of 6: phenylalanine 4-monooxygenase (EC 1.14.16.1). Genes: pah (A0A8C4ICY3)
  (6R)-L-erythro-5,6,7,8-tetrahydrobiopterin + L-phenylalanine + O2 = (4aS,6R)-4a-hydroxy-L-erythro-5,6,7,8-tetrahydrobiopterin + L-tyrosine [RHEA:20273]
Step 4 of 6: homogentisate 1,2-dioxygenase (EC 1.13.11.5). Genes: hgd (E6ZIJ5)
  homogentisate + O2 = 4-maleylacetoacetate + H(+) [RHEA:15449]
Step 6 of 6: fumarylacetoacetase (EC 3.7.1.2). Genes: fah (A0A8C4E9U9)
  4-fumarylacetoacetate + H2O = acetoacetate + fumarate + H(+) [RHEA:10244]

Not placed at a step:
Other members. Genes: hgd (A0A8C4HJ18), pah (A0A8C4NXM6)
